Escherichia coli SRCC 1675
==========================

Carbohydrate-active enzymes of this genome, by CAZy family (locus or protein name [GenBank protein]).
Taxonomy ID: 562
Lineage: cellular organisms; Bacteria; Pseudomonadati; Pseudomonadota; Gammaproteobacteria; Enterobacterales; Enterobacteriaceae; Escherichia
Glycoside Hydrolases (GH) in 56 proteins; GlycosylTransferases (GT) in 46 proteins; Carbohydrate Esterases (CE) in 6 proteins; Carbohydrate-Binding Modules (CBM) in 8 proteins

GH1 (2): AR439_09455 [AMW51568.1]; AR439_08400 [AMW51560.1]
GH2 (2): AR439_20090 (LacZ) [AMW50003.1]; AR439_10415 (EbgA) [AMW48236.1]
GH3 (2): AR439_25705 [AMW51028.1]; AR439_05415 [AMW47329.1]
GH4 (3): AR439_16620 [AMW49373.1]; AR439_14205 [AMW48945.1]; AR439_02485 [AMW46794.1]
GH8 (1): AR439_13085 [AMW48734.1]
GH13 (5): AR439_27730 (fragment) [AMW51402.1]; AR439_27735 (fragment) [AMW51403.1]; AR439_17240 [AMW49490.1]; AR439_13335 (MalS) [AMW48781.1]; AR439_03670 [AMW47013.1]
GH23 (4): AR439_09795 (MltC) [AMW48126.1]; AR439_07575 [AMW47731.1]; AR439_18000 [AMW49626.1]; AR439_26700 (EmtA) [AMW51217.1]
GH23+CBM50+CBM50 (1): AR439_19150 (MltD) [AMW49836.1]
GH24 (13): AR439_04025 [AMW47078.1]; AR439_05160 [AMW47281.1]; AR439_25935 [AMW51072.1]; AR439_10880 [AMW48321.1]; AR439_22335 [AMW50409.1]; AR439_23760 [AMW50669.1]; AR439_07980 (fragment) [AMW47797.1]; AR439_00370 [AMW46403.1]; AR439_24345 [AMW50777.1]; AR439_01510 [AMW46619.1]; AR439_27225 [AMW51307.1]; AR439_28145 [AMW51475.1]; AR439_28255 [AMW51490.1]
GH25 (1): AR439_04860 [AMW47226.1]
GH31 (2): AR439_15225 [AMW49122.1]; AR439_13740 [AMW48860.1]
GH32 (1): AR439_06600 [AMW47551.1]
GH37 (1): AR439_13015 (TreF) [AMW48723.1]
GH63 (1): AR439_10435 [AMW48240.1]
GH65 (1): AR439_27775 [AMW51411.1]
GH73 (2): AR439_13330 [AMW48780.1]; AR439_25575 (FlgJ) [AMW51003.1]
GH77 (1): AR439_12315 (MalQ) [AMW48588.1]
GH102 (1): AR439_08905 (MltA) [AMW47966.1]
GH103 (1): AR439_08325 [AMW47859.1]
GH104 (1): AR439_26380 [AMW51156.1]
GH127 (1): AR439_13365 [AMW48787.1]
GH186 (2): AR439_25410 (MdoG) [AMW50972.1]; AR439_01190 (MdoD) [AMW46557.1]
GHnc (3): AR439_09130 [AMW48007.1]; AR439_13970 [AMW48902.1]; AR439_25655 [AMW51018.1]
GT1 (1): AR439_25130 [AMW50921.1]
GT2 (10): AR439_13545 [AMW48821.1]; AR439_04565 [AMW47168.1]; AR439_12680 [AMW48659.1]; AR439_13095 (BcsA) [AMW48736.1]; AR439_06080 [AMW47451.1]; AR439_04555 [AMW47166.1]; AR439_04660 [AMW47187.1]; AR439_04640 [AMW47183.1]; AR439_24630 [AMW50831.1]; AR439_25415 [AMW51722.1]
GT4 (6): AR439_04615 [AMW47178.1]; AR439_28555 [AMW46337.1]; AR439_04540 [AMW47163.1]; AR439_04585 [AMW47172.1]; AR439_13610 [AMW48834.1]; AR439_13585 [AMW48829.1]
GT5 (1): AR439_12395 (GlgA) [AMW48604.1]
GT8 (2): AR439_13600 [AMW48832.1]; AR439_13590 [AMW48830.1]
GT9 (3): AR439_13615 [AMW48835.1]; AR439_13575 [AMW48827.1]; AR439_13570 [AMW48826.1]
GT19 (1): AR439_19000 (LpxB) [AMW49812.1]
GT20 (1): AR439_03355 [AMW46958.1]
GT26 (1): AR439_14780 [AMW49047.1]
GT28 (1): AR439_18545 (MurG) [AMW49726.1]
GT30 (1): AR439_13620 [AMW48836.1]
GT35 (2): AR439_12390 [AMW48603.1]; AR439_12320 [AMW48589.1]
GT44 (3): AR439_09900 [AMW48140.1]; AR439_28395 [AMW46268.1]; AR439_09905 (fragment) [AMW48141.1]
GT51 (4): AR439_11380 (MtgA) [AMW48414.1]; AR439_07380 [AMW47693.1]; AR439_18845 (MrcB) [AMW49782.1]; AR439_12210 (MrcA) [AMW48568.1]
GT56 (1): AR439_14770 [AMW49045.1]
GT83 (1): AR439_06095 (ArnT) [AMW47454.1]
GT119 (2): AR439_21515 [AMW50270.1]; AR439_18540 [AMW49725.1]
GT120 (1): AR439_14775 [AMW49046.1]
GT121 (1): AR439_13580 [AMW48828.1]
GTnc (3): AR439_04650 [AMW47185.1]; AR439_22475 [AMW50434.1]; AR439_09885 [AMW48137.1]
CE4+GH153 (1): AR439_24635 (PgaB) [AMW50832.1]
CE8 (1): AR439_22240 [AMW50394.1]
CE9 (2): AR439_21705 (NagA) [AMW50299.1]; AR439_10995 [AMW48343.1]
CE11 (1): AR439_18575 (LpxC) [AMW49732.1]
CEnc (1): AR439_17515 [AMW51634.1]
CBM34+GH13 (1): AR439_20390 [AMW50057.1]
CBM48+GH13 (2): AR439_12405 [AMW48606.1]; AR439_12410 [AMW48607.1]
CBM50 (4): AR439_08135 [AMW47827.1]; AR439_08525 (NlpD) [AMW47893.1]; AR439_09270 [AMW48029.1]; AR439_03165 [AMW46922.1]